DCUN1D4
Organism: Homo sapiens
Evidence: text mining, prediction, high-throughput screens or automatic expansion of pathway diagrams; not curated as such by hand
Identifier: Q92564
Protein name: DCN1-like protein 4

Text-mined or predicted regulation:
- FOS (Protein c-Fos) regulates transcription of DCUN1D4 [ENCODE-proximal, PAZAR, DoRothEA confidence D; PMID 20139302]
- Transcription factors without a cited paper, each regulates transcription of DCUN1D4: ATF4, BACH1, CEBPZ, E2F1, IRF3, NFE2, NFE2L1, NR4A1, TGIF2, ZHX2 [ReMap, DoRothEA confidence D]; CEBPA, CTCF, E2F4, EGR1, ETS1, GATA2, HNF4A, MITF, SPI1, STAT1, TFAP2C, ZNF263 [PAZAR, DoRothEA confidence D]; NFYA, NFYB, PBX3, SP1 [ENCODE-proximal]; SOX9 [JASPAR, ReMap, DoRothEA confidence C]; SP2 [ENCODE-proximal, ReMap, DoRothEA confidence D]